7,8-dihydroneopterin triphosphate biosynthesis in Sphingopyxis indica

Class: Cofactor biosynthesis. Proteins placed by automatic annotation (unreviewed entries).

Sub-pathway: 7,8-dihydroneopterin triphosphate from GTP
Step 1 of 1: GTP cyclohydrolase I (EC 3.5.4.16). Genes: folE (SAMN06295955_102124, A0A239FK93)
  GTP + H2O = 7,8-dihydroneopterin 3'-triphosphate + formate + H(+) [RHEA:17473]
